Amino acid metabolism > biosynthesis > aspartate family > aspartate-derived amino acids > homoserine kinase
Oryza alta, MapMan bin assignment (PLAZA 5.0)

Identifier: 4.1.2.2.5
Parent bin: Amino acid metabolism > biosynthesis > aspartate family > aspartate-derived amino acids

Genes assigned to this bin (1):
- GWHGAZTO005984
